Malonyl-CoA biosynthesis in Sphingomonas gei

Class: Lipid metabolism. Proteins placed by automatic annotation (unreviewed entries).

Sub-pathway: malonyl-CoA from acetyl-CoA
Step 1 of 1: biotin carboxylase (EC 6.3.4.14). Genes: accC (E5A73_17680, A0A4V3QYG3)
  N(6)-biotinyl-L-lysyl-[protein] + hydrogencarbonate + ATP = N(6)-carboxybiotinyl-L-lysyl-[protein] + ADP + phosphate + H(+) [RHEA:13501]
Step 1 of 1: acetyl-CoA carboxytransferase (EC 2.1.3.15). Genes: accA (E5A73_15025, A0A4S1X8L4), accD (E5A73_02550, A0A4V3QZY0)
  N(6)-carboxybiotinyl-L-lysyl-[protein] + acetyl-CoA = N(6)-biotinyl-L-lysyl-[protein] + malonyl-CoA [RHEA:54728]
